LGALS9
Organism: Bos taurus
Protein name: Galectin-9

Receptors in cell-cell communication lists:
1. BCR: listed by ConnectomeDB2025; inferred from the human pair; PMID 30120235
2. CD180: listed by ConnectomeDB2025; inferred from the human pair; PMID 34369876
3. CD40 (Tumor necrosis factor receptor superfamily member 5): listed by ConnectomeDB2025; inferred from the human pair; PMID 22685601
4. CD44 (CD44 antigen): listed by ConnectomeDB2025; inferred from the human pair; PMID 25065622
5. CLEC7A (C-type lectin domain family 7 member A): listed by ConnectomeDB2025; inferred from the human pair; PMID 28394331
6. HAVCR2: listed by ConnectomeDB2025; inferred from the human pair; PMID 16286920
7. PTPRC: listed by ConnectomeDB2025; inferred from the human pair; PMID 30120235
8. TLR4 (Toll-like receptor 4): listed by ConnectomeDB2025; inferred from the human pair; PMID 34369876
9. VSIR: listed by ConnectomeDB2025; inferred from the human pair; PMID 33329552